One subsystem of AGORA2 Auritidibacter ignavus IMMIB L 1656, a genome-scale metabolic model of Auritidibacter ignavus IMMIB L 1656, version 2.01: 8 reactions and 25 genes.

1. Acetoacetyl Coenzyme A:Acetate Coa-Transferase, EC 6.2.1.16
   Acetoacetate + ATP + Coenzyme A => Acetoacetyl-CoA + AMP + Diphosphate  (cytosol)
   Genes: (Auritidibacter_ignavus_IMMIB_L_1656__.RAST.CDS.1229 or Auritidibacter_ignavus_IMMIB_L_1656__.RAST.CDS.1365) or (unknown gene and (Auritidibacter_ignavus_IMMIB_L_1656__.RAST.CDS.831 or Auritidibacter_ignavus_IMMIB_L_1656__.RAST.CDS.2186 or Auritidibacter_ignavus_IMMIB_L_1656__.RAST.CDS.1037 or Auritidibacter_ignavus_IMMIB_L_1656__.RAST.CDS.2234 or Auritidibacter_ignavus_IMMIB_L_1656__.RAST.CDS.1271 or Auritidibacter_ignavus_IMMIB_L_1656__.RAST.CDS.2493 or Auritidibacter_ignavus_IMMIB_L_1656__.RAST.CDS.1200 or Auritidibacter_ignavus_IMMIB_L_1656__.RAST.CDS.2205 or Auritidibacter_ignavus_IMMIB_L_1656__.RAST.CDS.1668 or Auritidibacter_ignavus_IMMIB_L_1656__.RAST.CDS.1853 or Auritidibacter_ignavus_IMMIB_L_1656__.RAST.CDS.971 or Auritidibacter_ignavus_IMMIB_L_1656__.RAST.CDS.2425 or Auritidibacter_ignavus_IMMIB_L_1656__.RAST.CDS.1365))

2. Acetate Coenzyme A Ligase (ADP-Forming), EC 6.2.1.13
   ATP + Coenzyme A + Propionate => ADP + hydrogenphosphate + Propanoyl-CoA  (cytosol)
   Genes: (Auritidibacter_ignavus_IMMIB_L_1656__.RAST.CDS.1670 or Auritidibacter_ignavus_IMMIB_L_1656__.RAST.CDS.1667 or Auritidibacter_ignavus_IMMIB_L_1656__.RAST.CDS.763 or Auritidibacter_ignavus_IMMIB_L_1656__.RAST.CDS.1039) and unknown gene

3. 2-Methylcitrate Synthase, EC 2.3.3.5
   Water + Oxaloacetate + Propanoyl-CoA => 2-methylcitrate(3-) + Coenzyme A + proton  (cytosol)
   Genes: Auritidibacter_ignavus_IMMIB_L_1656__.RAST.CDS.775

4. 2-methylcitrate dehydratase, EC 4.2.1.79
   2-methylcitrate(3-) => (Z)-but-2-ene-1,2,3-tricarboxylate + Water  (cytosol)
   Genes: Auritidibacter_ignavus_IMMIB_L_1656__.RAST.CDS.777 or Auritidibacter_ignavus_IMMIB_L_1656__.RAST.CDS.464

5. 2-Methylisocitrate Dehydratase, EC 4.2.1.99
   (Z)-but-2-ene-1,2,3-tricarboxylate + Water <=> (2S,3R)-3-hydroxybutane-1,2,3-tricarboxylate  (cytosol)
   Genes: Auritidibacter_ignavus_IMMIB_L_1656__.RAST.CDS.1929

6. methylisocitrate lyase, EC 4.1.3.30
   (2S,3R)-3-hydroxybutane-1,2,3-tricarboxylate <=> Pyruvate + Succinate  (cytosol)
   Genes: Auritidibacter_ignavus_IMMIB_L_1656__.RAST.CDS.776

7. Phosphate acetyltransferase, EC 2.3.1.8
   hydrogenphosphate + Propanoyl-CoA => Coenzyme A + Propanoyl phosphate  (cytosol)
   Genes: Auritidibacter_ignavus_IMMIB_L_1656__.RAST.CDS.1406

8. Propionate kinase, EC 2.7.2.1
   ADP + Propanoyl phosphate <=> ATP + Propionate  (cytosol)
   Genes: Auritidibacter_ignavus_IMMIB_L_1656__.RAST.CDS.1405

Subsystem: Propanoate metabolism